MapMan bin: External stimuli response > pathogen > effector-triggered immunity (ETI) network > TNL-mediated effector-triggered immunity > effector receptor (NLR)
Species: Helianthus annuus
Database: MapMan bin assignment (PLAZA 5.0)
Identifier: 26.9.2.1.1
Parent bin: External stimuli response > pathogen > effector-triggered immunity (ETI) network > TNL-mediated effector-triggered immunity

Genes assigned to this bin (86):
HanXRQChr12g0362421 HanXRQChr04g0103931 HanXRQChr09g0239251 HanXRQChr06g0174531 HanXRQChr02g0037071 HanXRQChr04g0095771 HanXRQChr04g0095341 HanXRQChr09g0240571 HanXRQChr04g0101161 HanXRQChr02g0037001 HanXRQChr04g0094901 HanXRQChr01g0016931 HanXRQChr03g0063201 HanXRQChr09g0239991 HanXRQChr05g0136351 HanXRQChr09g0239551 HanXRQChr02g0050711 HanXRQChr09g0240251 HanXRQChr05g0149871 HanXRQChr08g0210051 HanXRQChr09g0237671 HanXRQChr02g0036951 HanXRQChr04g0101181 HanXRQChr04g0095331 HanXRQChr09g0239701
HanXRQChr04g0095641 HanXRQChr02g0052061 HanXRQChr10g0293441 HanXRQChr06g0184181 HanXRQChr01g0018891 HanXRQChr09g0239491 HanXRQChr10g0293411 HanXRQChr01g0016951 HanXRQChr09g0239751 HanXRQChr03g0077061 HanXRQChr16g0501921 HanXRQChr04g0095671 HanXRQChr03g0077101 HanXRQChr04g0098891 HanXRQChr09g0240621 HanXRQChr13g0403831 HanXRQChr09g0243111 HanXRQChr08g0209601 HanXRQChr16g0521531 HanXRQChr05g0149881 HanXRQChr10g0317141 HanXRQChr17g0570611 HanXRQChr08g0209741 HanXRQChr09g0239431 HanXRQChr03g0077041
HanXRQChr04g0117551 HanXRQChr09g0239281 HanXRQChr09g0243151 HanXRQChr08g0211481 HanXRQChr09g0240841 HanXRQChr04g0098511 HanXRQChr03g0065091 HanXRQChr09g0245031 HanXRQChr03g0063241 HanXRQChr16g0521501 HanXRQChr02g0050681 HanXRQChr08g0209681 HanXRQChr05g0149841 HanXRQChr03g0077151 HanXRQChr05g0149501 HanXRQChr14g0457381 HanXRQChr06g0184161 HanXRQChr09g0243171 HanXRQChr01g0018861 HanXRQChr13g0396521 HanXRQChr10g0298171 HanXRQChr16g0520121 HanXRQChr09g0239531 HanXRQChr04g0098561 HanXRQChr02g0037021
HanXRQChr09g0240291 HanXRQChr15g0465971 HanXRQChr06g0184071 HanXRQChr09g0241811 HanXRQChr16g0522521 HanXRQChr13g0411671 HanXRQChr08g0211081 HanXRQChr09g0239451 HanXRQChr04g0095371 HanXRQChr16g0521551 HanXRQChr09g0239211
